Protoporphyrin-IX biosynthesis in Brenneria rubrifaciens

Class: Porphyrin-containing compound metabolism. Proteins placed by automatic annotation (unreviewed entries).

Sub-pathway: 5-aminolevulinate from L-glutamyl-tRNA(Glu)
Step 1 of 2: glutamyl-tRNA reductase (EC 1.2.1.70). Genes: hemA (EH207_08710, A0A4P8QNJ0)
  (S)-4-amino-5-oxopentanoate + tRNA(Glu) + NADP(+) = L-glutamyl-tRNA(Glu) + NADPH + H(+) [RHEA:12344]
Step 2 of 2: glutamate-1-semialdehyde 2,1-aminomutase (EC 5.4.3.8). Genes: hemL (EH207_13235, A0A4P8QV46)
  (S)-4-amino-5-oxopentanoate = 5-aminolevulinate [RHEA:14265]

Sub-pathway: coproporphyrinogen-III from 5-aminolevulinate
Step 1 of 4: porphobilinogen synthase (EC 4.2.1.24). Genes: hemB (EH207_15175, A0A4P8QRI6)
  2 5-aminolevulinate = porphobilinogen + 2 H2O + H(+) [RHEA:24064]
Step 2 of 4: hydroxymethylbilane synthase (EC 2.5.1.61). Genes: hemC (EH207_16050, A0A4P8QS60)
  4 porphobilinogen + H2O = hydroxymethylbilane + 4 NH4(+) [RHEA:13185]
Step 3 of 4: uroporphyrinogen-III synthase (EC 4.2.1.75). Genes: EH207_16055 (A0A4P8QWK0)
  hydroxymethylbilane = uroporphyrinogen III + H2O [RHEA:18965]
Step 4 of 4: uroporphyrinogen decarboxylase (EC 4.1.1.37). Genes: hemE (EH207_16420, A0A4V1FA60)
  uroporphyrinogen III + 4 H(+) = coproporphyrinogen III + 4 CO2 [RHEA:19865]

Sub-pathway: protoporphyrinogen-IX from coproporphyrinogen-III (AdoMet route)
Step 1 of 1: coproporphyrinogen dehydrogenase (EC 1.3.98.3). Genes: hemN (EH207_17615, A0A4P8QU13)
  coproporphyrinogen III + 2 S-adenosyl-L-methionine = protoporphyrinogen IX + 2 5'-deoxyadenosine + 2 L-methionine + 2 CO2 [RHEA:15425]

Sub-pathway: protoporphyrinogen-IX from coproporphyrinogen-III (O2 route)
Step 1 of 1: coproporphyrinogen oxidase (EC 1.3.3.3). Genes: hemF (EH207_03180, A0A4P8QQ65)
  coproporphyrinogen III + O2 + 2 H(+) = protoporphyrinogen IX + 2 CO2 + 2 H2O [RHEA:18257]

Sub-pathway: protoporphyrin-IX from protoporphyrinogen-IX
Step 1 of 1: protoporphyrinogen IX dehydrogenase (quinone) (EC 1.3.5.3). Genes: hemG (EH207_15130, A0A4P8R229)
  protoporphyrinogen IX + 3 a ubiquinone = protoporphyrin IX + 3 a ubiquinol [RHEA:63936]
  protoporphyrinogen IX + 3 a quinone = protoporphyrin IX + 3 a quinol [RHEA:65032]
  protoporphyrinogen IX + 3 a menaquinone = protoporphyrin IX + 3 a menaquinol [RHEA:27409]
